Selenocompound metabolism in unclassified Clostridiales 5 (metagenomic species pangenome msp_1993)
Subsystem of Gut microbiome atlas model msp_1993, a genome-scale metabolic model of unclassified Clostridiales 5 (metagenomic species pangenome msp_1993). It holds 3 reactions.
The model file names no subsystems; reactions are grouped by the subsystem or pathway that their identifiers have in BiGG, VMH, KEGG or MetaCyc, so a group may be only a fragment of its pathway.

- H2O + Selenomethionine <-> NH3 + 2-Oxobutyrate + Methaneselenol in the cytosol. Selenomethionine methanethiol-lyase (deaminating) (EC 4.4.1.11), no gene assigned.
- H2O + Selenocystathionine -> NH3 + Pyruvate + Selenohomocysteine in the cytosol. Selenocystathionine L-homocysteine-lyase (deaminating) (EC 4.4.1.8), no gene assigned.
- 3 NADPH + 3 H+ + Selenite -> 3 H2O + 3 NADP + Selenide in the cytosol. Hydrogen selenide:NADP+ oxidoreductase (EC 1.8.1.-), no gene assigned.